Organism: Homo sapiens
Evidence: text mining, prediction, high-throughput screens or automatic expansion of pathway diagrams; not curated as such by hand

Text-mined or predicted regulation:
Transcription factors without a cited paper, each regulates transcription of [this gene product]: CTCF, E2F1, EGR1, ESR1, FOXA1, GATA3, RUNX1, SOX2, TFAP2C, TP53 [PAZAR, DoRothEA confidence D]; PRDM14 [HOCOMOCO, PAZAR, DoRothEA confidence C]

Target: ABCA12
Identifier: Q86UK0
Protein name: Glucosylceramide transporter ABCA12